Pathway: Lysine degradation - Salinimicrobium tongyeongense
KEGG pathway sahn00310
Organism: Salinimicrobium tongyeongense (Prokaryotes > Bacteria > Bacteroidota > Salinimicrobium)
The steps and any description are KEGG's general ones. This genome's genes are matched to them by orthology.
Only part of this genome's gene assignments is listed here.
Class: Metabolism > Amino acid metabolism

Reactions:
- 5-Oxopentanoate <=> Glutarate. 5-Oxopentanoate + NAD+ + H2O <=> Glutarate + NADH + H+ (R02401, EC 1.2.1.20). Catalysed by succinate-semialdehyde dehydrogenase / glutarate-semialdehyde dehydrogenase: JRG66_13915.
- Glutaryl-CoA => Crotonoyl-CoA. Glutaryl-CoA + Electron-transferring flavoprotein <=> Crotonoyl-CoA + Reduced electron-transferring flavoprotein + CO2 (R02488, EC 1.3.8.6). Catalysed by glutaryl-CoA dehydrogenase: JRG66_04640, JRG66_05645.
- Acetoacetyl-CoA => Acetyl-CoA. 2 Acetyl-CoA <=> CoA + Acetoacetyl-CoA (R00238, EC 2.3.1.9). Catalysed by acetyl-CoA C-acetyltransferase: JRG66_13895.
- L-Lysine <=> D-Lysine (R00460, EC 5.1.1.10). Catalysed by amino-acid racemase: JRG66_10685.
- [Dihydrolipoyllysine-residue succinyltransferase] S-glutaryldihydrolipoyllysine => Glutaryl-CoA. Glutaryl-CoA + Enzyme N6-(dihydrolipoyl)lysine <=> CoA + [Dihydrolipoyllysine-residue succinyltransferase] S-glutaryldihydrolipoyllysine (R02571, EC 2.3.1.61). Catalysed by 2-oxoglutarate dehydrogenase E2 component (dihydrolipoamide succinyltransferase): odhB (JRG66_08615), JRG66_12490.
- Enzyme N6-(dihydrolipoyl)lysine => Enzyme N6-(lipoyl)lysine. Enzyme N6-(dihydrolipoyl)lysine + NAD+ <=> Enzyme N6-(lipoyl)lysine + NADH + H+ (R07618, EC 1.8.1.4). Catalysed by dihydrolipoyl dehydrogenase: lpdA (JRG66_00670), lpdA (JRG66_02350).
- 4-Trimethylammoniobutanal => 4-Trimethylammoniobutanoate. 4-Trimethylammoniobutanal + NAD+ + H2O <=> 4-Trimethylammoniobutanoate + NADH + H+ (R03283, EC 1.2.1.3). Catalysed by aldehyde dehydrogenase (NAD+): JRG66_01515.
